Pathway: Carbon fixation pathways in prokaryotes - Gluconobacter albidus
KEGG pathway gal00720
Organism: Gluconobacter albidus (Prokaryotes > Bacteria > Alphaproteobacteria > Gluconobacter)
The steps and any description are KEGG's general ones. This genome's genes are matched to them by orthology.
Class: Metabolism > Energy metabolism

Carbon fixation is an important pathway for autotrophs living in various environments. Plants and cyanobacteria fix CO2 as organic compounds using solar energy mainly by the reductive pentose phosphate cycle (also called Calvin cycle, Calvin-Benson cycle, or Calvin-Benson-Bassham cycle). There are, at least, five additional carbon fixation pathways known to exist in autotrophic bacteria and archaea, which differ in reducing compounds, energy source, and oxygen sensitivity of enzymes. (i) The reductive citric acid cycle (Arnon-Buchanan cycle) is found in microaerophiles and anaerobes, such as green sulfur bacteria. In one complete turn of this cycle, four molecules of CO2 are fixed by the enzymes that are sensitive to oxygen, resulting in the production of one molecule of oxaloacetate, which is itself an intermediate of the cycle. (ii) The reductive acetyl-CoA pathway (Wood-Ljungdahl pathway) is found in strictly anaerobic bacteria and archaea (Proteobacteria, Planctomycetes, Spirochaetes, and Euryarchaeota), some of which are methane-forming. A bifunctional enzyme, carbon monoxide dehydrogenase/acetyl-CoA synthase, catalyzes the reactions from CO2 to CO and from CO2 to a methyl group, and then to generate acetyl-CoA. (iii) The 3-hydroxypropionate bicycle is found in some green non-sulphur bacteria of the family Chloroflexaceae. In one complete turn of this bicycle, three molecules of bicarbonate are converted into one molecule of pyruvate. In addition, this bicycle provides the secondary benefit of useful intermediates for biosynthesis: acetyl-CoA, glyoxylate, and succinyl-CoA. (iv) The hydroxypropionate-hydroxybutyrate cycle is found in aerobic Crenarchaeota, Acidianus, Metallosphaera, and Sulfolobales. Some of the intermediates and the carboxylation reactions are the same as in the 3-hydroxypropionate bicycle. One complete turn of this cycle generates two molecules of acetyl-CoA, one of which is reutilized in the the cycle and the other is removed for cell material biosynthesis. (v) The dicarboxylate-hydroxybutyrate cycle was named after its intermediates: succinate (a kind of dicarboxylate) and hydroxybutyrate. This cycle has been found only in Ignicoccus hospitals, a strictly anaerobic hyperthermophilic archaea. Recent genome study suggests that this cycle may exist in Desulfurococcales (to which Ignicoccus belongs) and Thermoproteales (a taxon close to the origin of archaea). The first half of the cycle, from acetyl-CoA to succinate-CoA, corresponds to the reductive citric acid cycle and the latter half of the cycle, from succinate-CoA to two molecules of acetyl-CoA, corresponds to the hydroxypropionate-hydroxybutyrate cycle.

## Reactions
* Acetyl-CoA => Malonyl-CoA. ATP + Acetyl-CoA + HCO3- <=> ADP + Orthophosphate + Malonyl-CoA (R00742, EC 6.4.1.2). Catalysed by acetyl-CoA carboxylase, biotin carboxylase subunit: A0U94_00585, A0U94_09180, A0U94_05620; acetyl-CoA carboxylase carboxyl transferase subunit alpha: A0U94_03055; acetyl-CoA carboxylase carboxyl transferase subunit beta: A0U94_13565; acetyl-CoA carboxylase biotin carboxyl carrier protein: A0U94_00590, A0U94_09185, A0U94_05615, A0U94_00580.
* Fumarate <=> (S)-Malate. (S)-Malate <=> Fumarate + H2O (R01082, EC 4.2.1.2). Catalysed by fumarate hydratase, class II: fumC (A0U94_15300), fumC (A0U94_02305).
* Phosphoenolpyruvate => Oxaloacetate. Orthophosphate + Oxaloacetate <=> H2O + Phosphoenolpyruvate + CO2 (R00345, EC 4.1.1.31). Catalysed by phosphoenolpyruvate carboxylase: A0U94_07515.
* Isocitrate => cis-Aconitate. Isocitrate <=> cis-Aconitate + H2O (R01900, EC 4.2.1.3). Catalysed by aconitate hydratase: A0U94_10780.
* cis-Aconitate => Citrate. Citrate <=> cis-Aconitate + H2O (R01325, EC 4.2.1.3). Catalysed by aconitate hydratase: A0U94_10780.
* 10-Formyltetrahydrofolate => 5,10-Methenyltetrahydrofolate. 5,10-Methenyltetrahydrofolate + H2O <=> 10-Formyltetrahydrofolate + H+ (R01655, EC 3.5.4.9). Catalysed by methylenetetrahydrofolate dehydrogenase (NADP+) / methenyltetrahydrofolate cyclohydrolase: A0U94_11450.
* 5,10-Methenyltetrahydrofolate => 5,10-Methylenetetrahydrofolate. 5,10-Methylenetetrahydrofolate + NADP+ <=> 5,10-Methenyltetrahydrofolate + NADPH (R01220, EC 1.5.1.5). Catalysed by methylenetetrahydrofolate dehydrogenase (NADP+) / methenyltetrahydrofolate cyclohydrolase: A0U94_11450.
* Acetate => Acetyl-CoA. ATP + Acetate + CoA <=> AMP + Diphosphate + Acetyl-CoA (R00235, EC 6.2.1.1). Catalysed by acetyl-CoA synthetase: A0U94_09090.
